1,4-dihydroxy-2-naphthoate biosynthesis in Escherichia fergusonii ATCC 35469

Class: Quinol/quinone metabolism. Proteins placed by automatic annotation (unreviewed entries).

Sub-pathway: 1,4-dihydroxy-2-naphthoate from chorismate
Step 1 of 7: isochorismate synthase (EC 5.4.4.2). Genes: menF (EFER_0903, B7LM65)
  chorismate = isochorismate [RHEA:18985]
Step 5 of 7: o-succinylbenzoate--CoA ligase (EC 6.2.1.26). Genes: menE (EFER_0908, B7LM70)
  2-succinylbenzoate + ATP + CoA = 2-succinylbenzoyl-CoA + AMP + diphosphate [RHEA:17009]
Step 6 of 7: 1,4-dihydroxy-2-naphthoyl-CoA synthase (EC 4.1.3.36). Genes: menB (EFER_0906, B7LM68)
  2-succinylbenzoyl-CoA + H(+) = 1,4-dihydroxy-2-naphthoyl-CoA + H2O [RHEA:26562]
Step 7 of 7: 1,4-dihydroxy-2-naphthoyl-CoA hydrolase (EC 3.1.2.28). Genes: ydiI (EFER_1366, B7LQ90)
  1,4-dihydroxy-2-naphthoyl-CoA + H2O = 1,4-dihydroxy-2-naphthoate + CoA + H(+) [RHEA:26309]
